thiamine diphosphate biosynthesis IV (eukaryotes)

Organism: Prunus avium
Source: SweetcherryCyc enzyme list, placed on PMN pathways by enzyme name (computationally predicted pathway/genome database)

Identifier: PWY-6908
Synonyms: thiamin diphosphate biosynthesis IV (eukaryotes); vitamin B1 biosynthesis IV (eukaryotes); thiamine diphosphate biosynthesis (plants)
Pathway class: Thiamine Diphosphate Biosynthesis
Part of: superpathway of thiamine diphosphate biosynthesis III (eukaryotes)
Linked pathways: 4-amino-2-methyl-5-(diphosphooxymethyl)pyrimidine -> 4-amino-2-methyl-5-diphosphomethylpyrimidine biosynthesis II; 4-methyl-5-(2-phosphooxyethyl)thiazole -> thiazole biosynthesis III
Evidence in the reference record: computational

Summary (from the reference record of this pathway):
General Background Thiamine diphosphate, also known as vitamin B1, is known to play a fundamental role in energy metabolism. It is an essential cofactor for a variety of enzymes such as transketolase, pyruvate dehydrogenase, pyruvate decarboxylase, and α-ketoglutarate dehydrogenase [PMID 15326535]. Its discovery followed from the original early research on the anti-beriberi factor found in rice bran. Beriberi, a neurological disease, was particularly prevalent in Asia, where the refining of rice resulted in the removal of the thiamine-containing husk. Thiamine is synthesized de novo by microorganisms, plants and some lower eukaryotes (e.g. Plasmodium), but not by higher eukaryotes, which must obtain it through their diet. About This Pathway Thiamine biosynthesis is composed of the separate formation of the pyrimidine and thiazole moieties, which are subsequently coupled to form thiamine phosphate (see thiamine diphosphate biosynthesis II (Bacillus)). This pathway describes the last part of the thiamine biosynthesis pathway in Staphylococcus aureus - the coupling of the two moieties of thiamine, the thiazole and the pyrimidine, forming thiamine phosphate, and its phosphorylation to the biologically active form, thiamine diphosphate. While most bacteria achieve this phosphorylation in a single step, catalyzed by thiamine monophosphate kinase (thiL) (see thiamine diphosphate biosynthesis II (Bacillus)), eukaryotes lack that enzyme and instead utilize a pathway where thiamine phosphate is first dephosphorylated to thiamine, which is then diphosphorylated to thiamine diphosphate (see superpathway of thiamine diphosphate biosynthesis III (eukaryotes)) [PMID 19888457]. The first step in this pathway is catalyzed in Arabidopsis by the TH1 gene product, a multifunctional, chloroplast-localized protein capable of catalyzing several sequential steps in thiamine (vitamin B1) biosynthesis [PMID 17174261, 16666289]. The next step, Thiamine phosphate phosphatase, has been detected in partially purified Arabidopsis extracts, and was associated with a low molecular weight (~10 kD) protein [PMID 16666289]. However, the exact identity of this enzyme is still not known. The last step in the pathway is catalyzed in Arabidopsis by two similar cytosolic proteins, TPK1 and TPK2 [PMID 17611796]. The subcellular compartmentalization of thiamine biosynthesis is a subject of on-going investigation. While the Arabidopsis proteins TH1, ThiC, and TH1, which catalyze the early parts of the pathway, all localize to the chloroplasts [PMID 18048325, 18332905, 17174261, 11575719], the downstream TPK1 and TPK2 enzymes are both cytosolic in Arabidopsis [PMID 17611796], suggesting that intermediates in the vitamin B1 biosynthesis pathway may need to be transported out of organelles for TPP synthesis to be completed.

Reactions in order:
1. 4-methyl-5-(2-phosphooxyethyl)thiazole + 4-amino-2-methyl-5-(diphosphooxymethyl)pyrimidine + H+ => thiamine phosphate + diphosphate (EC 2.5.1.3; THI-P-SYN-RXN)
   enzyme: thiamine phosphate synthase, encoded by PAV_SC0001196.1_G340.1.MK, PAV_SC0000524.1_G040.1.MK
2. thiamine phosphate + H2O => thiamine + phosphate (EC 3.1.3.100; RXNQT-4191)
   no enzyme is linked to this step in the database
3. thiamine + ATP => H+ + thiamine diphosphate + AMP (EC 2.7.6.2; THIAMIN-PYROPHOSPHOKINASE-RXN)
   enzyme: thiamine pyrophosphokinase, encoded by PAV_SC0000848.1_G960.1.MK, PAV_SC0000113.1_G500.1.BR

Genes (4): PAV_SC0001196.1_G340.1.MK, PAV_SC0000524.1_G040.1.MK, PAV_SC0000848.1_G960.1.MK, PAV_SC0000113.1_G500.1.BR
